# Monobactam biosynthesis - Vibrio spartinae
KEGG pathway vsr00261
Organism: Vibrio spartinae (Prokaryotes > Bacteria > other Gammaproteobacteria > Vibrio)
The steps and any description are KEGG's general ones. This genome's genes are matched to them by orthology.
Class: Metabolism > Biosynthesis of other secondary metabolites

Monobactams are beta-lactam antibiotics containing a monocyclic beta-lactam nucleus, which is structurally different from penicillin and cephalosporin core structures with another fused ring. This diagram shows biosynthesis of nocardicin A, a naturally occurring monobactam, via the pentapeptide formed by condensation of L-4-hydroxyphenylglycine (L-pHPG), L-arginine and L-serine. Other naturally occurring monobactams are also shown but the biosynthetic pathway is not yet fully characterized. Sulfazecin and other 3-aminomonobactamic acid derivatives are derived from serine or threonine, and tabtoxinine-beta-lactam is a phytotoxin. Aztreonam, a synthetic monobactam originally isolated as SQ 26,180 from Chromobacterium violaceum, is the first clinically used monobactam.

[Reactions]
* L-4-Hydroxyphenylglycine + L-Arginine + L-Serine => Nocardicin G. 5 ATP + 3 L-4-Hydroxyphenylglycine + L-Arginine + L-Serine + H2O <=> 5 AMP + 5 Diphosphate + Nocardicin G + L-4-Hydroxyphenylglycyl-L-arginine (R10880). Catalysed by MbtH protein: Vspart_01357, Vspart_01406, Vspart_03261.
* L-Aspartate => 4-Phospho-L-aspartate. ATP + L-Aspartate <=> ADP + 4-Phospho-L-aspartate (R00480, EC 2.7.2.4). Catalysed by aspartate kinase: lysC_1 (Vspart_02692), lysC_2 (Vspart_02985), lysC_3 (Vspart_04411); bifunctional aspartokinase / homoserine dehydrogenase 1: thrA (Vspart_02598); bifunctional aspartokinase / homoserine dehydrogenase 2: metL (Vspart_00255).
* Sulfate => Adenylyl sulfate. ATP + Sulfate <=> Diphosphate + Adenylyl sulfate (R00529, EC 2.7.7.4). Catalysed by sulfate adenylyltransferase subunit 1: cysN (Vspart_00383); sulfate adenylyltransferase subunit 2: cysD (Vspart_00382).
* Pyruvate + L-Aspartate 4-semialdehyde => (2S,4S)-4-Hydroxy-2,3,4,5-tetrahydrodipicolinate. L-Aspartate 4-semialdehyde + Pyruvate <=> (2S,4S)-4-Hydroxy-2,3,4,5-tetrahydrodipicolinate + H2O (R10147, EC 4.3.3.7). Catalysed by 4-hydroxy-tetrahydrodipicolinate synthase: dapA_1 (Vspart_02262), dapA_2 (Vspart_02414).
* (2S,4S)-4-Hydroxy-2,3,4,5-tetrahydrodipicolinate => 2,3,4,5-Tetrahydrodipicolinate. 2,3,4,5-Tetrahydrodipicolinate + NAD+ + H2O <=> (2S,4S)-4-Hydroxy-2,3,4,5-tetrahydrodipicolinate + NADH + H+ (R04198, EC 1.17.1.8). Catalysed by 4-hydroxy-tetrahydrodipicolinate reductase: dapB (Vspart_02618).
* (2S,4S)-4-Hydroxy-2,3,4,5-tetrahydrodipicolinate => 2,3,4,5-Tetrahydrodipicolinate. 2,3,4,5-Tetrahydrodipicolinate + NADP+ + H2O <=> (2S,4S)-4-Hydroxy-2,3,4,5-tetrahydrodipicolinate + NADPH + H+ (R04199, EC 1.17.1.8). Catalysed by 4-hydroxy-tetrahydrodipicolinate reductase: dapB.

[Other genes on the map]
* asd1 (Vspart_02238): Aspartate-semialdehyde dehydrogenase 1 [K00133; EC 1.2.1.11]
* asd2 (Vspart_02363): Aspartate-semialdehyde dehydrogenase 2 [K00133; EC 1.2.1.11]

[Compounds on the reference map, across all species]
S-Adenosyl-L-methionine; Pyruvate; L-Aspartate; Sulfate; L-Arginine; L-Serine; L-Tyrosine; L-Threonine; Adenylyl sulfate; L-Aspartate 4-semialdehyde; Isonocardicin A; 3-(4-Hydroxyphenyl)pyruvate; Nocardicin E; Nocardicin A; 4-Phospho-L-aspartate; (S)-4-Hydroxymandelate; 4-Hydroxyphenylglyoxylate; 2,3,4,5-Tetrahydrodipicolinate; N-Acetyl-L-2-amino-6-oxopimelate; L-4-Hydroxyphenylglycine; SQ 26180; Nocardicin C; Isonocardicin C; Nocardicin G; (2S,4S)-4-Hydroxy-2,3,4,5-tetrahydrodipicolinate; C20911; C20912; C20913; C20914; C20915; C20916; Tabtoxin; Tabtoxinine-beta-lactam; Isotabtoxin; Tabtoxinine-delta-lactam; N1-Acetyl-tabtoxinine-beta-lactam; Sulfazecin; MM 42842; 3alpha-Hydroxy-3-aminoacylmonobactamic acid

[Related pathways]
* Alanine, aspartate and glutamate metabolism; Glycine, serine and threonine metabolism; Lysine biosynthesis; Phenylalanine, tyrosine and tryptophan biosynthesis
